Pathway: Cyanoamino acid metabolism - Bordetella hinzii
KEGG pathway bhz00460
Organism: Bordetella hinzii (Prokaryotes > Bacteria > Betaproteobacteria > Bordetella)
The steps and any description are KEGG's general ones. This genome's genes are matched to them by orthology.
Class: Metabolism > Metabolism of other amino acids

Reactions:
  Formamide => Ammonia. Formamide + H2O <=> Formate + Ammonia (R00524, EC 3.5.1.49). Catalysed by formamidase: fmdA (ACR54_03035).
  alpha-Aminopropiononitrile => Alanine. alpha-Aminopropiononitrile + 2 H2O <=> Alanine + Ammonia (R03542, EC 3.5.5.1). Catalysed by nitrilase: nitA (ACR54_00880), ACR54_03873, ACR54_04418.
  gamma-Amino-gamma-cyanobutanoate => Glutamate. gamma-Amino-gamma-cyanobutanoate + 2 H2O <=> Glutamate + Ammonia (R01887, EC 3.5.5.1). Catalysed by nitrilase: nitA, ACR54_03873, ACR54_04418.
  L-Asparagine => L-Aspartate. L-Asparagine + H2O <=> L-Aspartate + Ammonia (R00485, EC 3.5.1.1). Catalysed by L-asparaginase: ansA (ACR54_00005); L-asparaginase / beta-aspartyl-peptidase: iaaA (ACR54_03264).
  3-Cyano-L-alanine => gamma-Glutamyl-beta-cyanoalanine. 3-Cyano-L-alanine + L-Glutamate <=> gamma-Glutamyl-beta-cyanoalanine + H2O (R03970, EC 2.3.2.2). Catalysed by gamma-glutamyltranspeptidase / glutathione hydrolase: acyI (ACR54_01379), ywrD_1 (ACR54_02733), ywrD_2 (ACR54_03027), ywrD_3 (ACR54_03575), ggt (ACR54_03816).
  3-Aminopropiononitrile => gamma-Glutamyl-beta-aminopropiononitrile. 3-Aminopropiononitrile + L-Glutamate <=> gamma-Glutamyl-beta-aminopropiononitrile + H2O (R03971, EC 2.3.2.2). Catalysed by gamma-glutamyltranspeptidase / glutathione hydrolase: acyI, ywrD_1, ywrD_2, ywrD_3, ggt.
  Glycine <=> L-Serine. 5,10-Methylenetetrahydrofolate + Glycine + H2O <=> Tetrahydrofolate + L-Serine (R00945, EC 2.1.2.1). Catalysed by glycine hydroxymethyltransferase: glyA2_1 (ACR54_00474), glyA2_2 (ACR54_04068).

Compounds on the reference map, across all species:
Ammonia; Glycine; L-Aspartate; L-Serine; L-Phenylalanine; L-Tyrosine; L-Cysteine; L-Asparagine; L-Valine; Glutamate; L-Isoleucine; Formamide; Mandelonitrile; Prunasin; Hydrogen cyanide; Alanine; Linamarin; 3-Cyano-L-alanine; Acetone cyanohydrin; N-Hydroxy-L-tyrosine; (E)-2-Methylpropanal oxime; (S)-4-Hydroxymandelonitrile; (E)-4-Hydroxyphenylacetaldoxime; Dhurrin; 3-Aminopropiononitrile; gamma-Glutamyl-beta-cyanoalanine; alpha-Aminopropiononitrile; gamma-Amino-gamma-cyanobutanoate; gamma-Glutamyl-beta-aminopropiononitrile; Amygdalin; Lotaustralin; N,N-Dihydroxy-L-tyrosine; Phenylacetonitrile; (Z)-Phenylacetaldehyde oxime; (2R)-2-Hydroxy-2-methylbutanenitrile; (E)-2-Methylbutanal oxime; N-Hydroxy-L-phenylalanine; (E)-Phenylacetaldoxime; N,N-Dihydroxy-L-phenylalanine; N-Hydroxy-L-isoleucine; N,N-Dihydroxy-L-isoleucine; (Z)-2-Methylbutanal oxime; N-Hydroxy-L-valine; N,N-Dihydroxy-L-valine; (Z)-2-Methylpropanal oxime

Related pathways:
  Alanine, aspartate and glutamate metabolism; Glycine, serine and threonine metabolism; Cysteine and methionine metabolism; Valine, leucine and isoleucine biosynthesis; Tyrosine metabolism; Phenylalanine metabolism; beta-Alanine metabolism; Selenocompound metabolism; D-Amino acid metabolism; Glutathione metabolism; Nitrogen metabolism
